A KEGG organism pathway
Organism: Candidatus Nitrospira inopinata (Prokaryotes > Bacteria > Nitrospirota > Nitrospira)
Projected from a reference pathway through KEGG orthologs, so not all of it need apply to this organism.

Reactions:
di-trans,poly-cis-Undecaprenyl diphosphate => di-trans,poly-cis-Undecaprenyl phosphate. di-trans,poly-cis-Undecaprenyl diphosphate + H2O <=> di-trans,poly-cis-Undecaprenyl phosphate + Orthophosphate (R05627, EC 3.6.1.27). Catalysed by undecaprenyl-diphosphatase: uppP (NITINOP_1928).
UDP-N-acetyl-D-glucosamine + di-trans,poly-cis-Undecaprenyl phosphate => N-Acetyl-alpha-D-glucosaminyl-diphospho-ditrans,octacis-undecaprenol. UDP-N-acetyl-D-glucosamine + di-trans,poly-cis-Undecaprenyl phosphate <=> N-Acetyl-alpha-D-glucosaminyl-diphospho-ditrans,octacis-undecaprenol + UMP (R12859, EC 2.7.8.33). Catalysed by UDP-GlcNAc:undecaprenyl-phosphate/decaprenyl-phosphate GlcNAc-1-phosphate transferase: NITINOP_0411.

This pathway is Teichoic acid biosynthesis - Candidatus Nitrospira inopinata.
KEGG pathway nio00552
Class: Metabolism > Glycan biosynthesis and metabolism
